# Protein biosynthesis > ribosome biogenesis > small ribosomal subunit (SSU) > SSU proteome > component RPS9

Organism: Chenopodium quinoa
Source: MapMan bin assignment (PLAZA 5.0)

Genes assigned to this bin (5):
AUR62028806 LOC110712288 LOC110690568 LOC110728597 AUR62031369

Identifier: 17.1.3.1.10
Parent bin: Protein biosynthesis > ribosome biogenesis > small ribosomal subunit (SSU) > SSU proteome
